1,6-anhydro-N-acetylmuramate degradation in Streptomyces chromofuscus

Class: Amino-sugar metabolism. Proteins placed by automatic annotation (unreviewed entries).

Member: anhydro-N-acetylmuramic acid kinase (EC 2.7.1.170). Genes: anmK (IPT68_31365, A0A7M2T606)
  1,6-anhydro-N-acetyl-beta-muramate + ATP + H2O = N-acetyl-D-muramate 6-phosphate + ADP + H(+) [RHEA:24952]
